Carbamoyl phosphate degradation in Dellaglioa algida DSM 15638

Class: Metabolic intermediate metabolism. Proteins placed by automatic annotation (unreviewed entries).

Sub-pathway: CO(2) and NH(3) from carbamoyl phosphate
Step 1 of 1: carbamate kinase (EC 2.7.2.2). Genes: FC66_GL001049 (A0A0R1HHM5), FC66_GL000428 (A0A0R1HRR4)
  hydrogencarbonate + NH4(+) + ATP = carbamoyl phosphate + ADP + H2O + H(+) [RHEA:10152]
